# Chromatin organisation > nucleosome remodeling > other chromatin remodeling activities > SMARCAL1-like group

Organism: Pisum sativum
Source: MapMan bin assignment (PLAZA 5.0)

Chromatin organisation > nucleosome remodeling > other chromatin remodeling activities > SMARCAL1-like group > chromatin remodeling factor (SMARCAL1) (2):
- Psat5g198440
- Psat0s1206g0200

Identifier: 12.4.8.4
Parent bin: Chromatin organisation > nucleosome remodeling > other chromatin remodeling activities
Child terms with annotated genes: Chromatin organisation > nucleosome remodeling > other chromatin remodeling activities > SMARCAL1-like group > chromatin remodeling factor (SMARCAL1) (2)
